# Terpenoid backbone biosynthesis - Hordeum vulgare subsp. vulgare (domesticated barley)
KEGG pathway hvg00900
Organism: Hordeum vulgare subsp. vulgare (domesticated barley) (Eukaryotes > Plants > Monocots > Grass family)
Projected from a reference pathway through KEGG orthologs, so not all of it need apply to this organism.
Class: Metabolism > Metabolism of terpenoids and polyketides

[C5 isoprenoid biosynthesis, non-mevalonate pathway (module M00096, complete in this genome)]
1) D-Glyceraldehyde 3-phosphate + Pyruvate <=> 1-Deoxy-D-xylulose 5-phosphate. Pyruvate + D-Glyceraldehyde 3-phosphate <=> 1-Deoxy-D-xylulose 5-phosphate + CO2 (R05636, EC 2.2.1.7). Catalysed by 1-deoxy-D-xylulose-5-phosphate synthase: 123431353.
2) 1-Deoxy-D-xylulose 5-phosphate => 2-C-Methyl-D-erythritol 4-phosphate. 2-C-Methyl-D-erythritol 4-phosphate + NADP+ <=> 1-Deoxy-D-xylulose 5-phosphate + NADPH + H+ (R05688, EC 1.1.1.267). Catalysed by 1-deoxy-D-xylulose-5-phosphate reductoisomerase: 123442344.
3) 2-C-Methyl-D-erythritol 4-phosphate => 4-(Cytidine 5'-diphospho)-2-C-methyl-D-erythritol. Reaction R05633. No gene is listed for this step.
4) 4-(Cytidine 5'-diphospho)-2-C-methyl-D-erythritol => 2-Phospho-4-(cytidine 5'-diphospho)-2-C-methyl-D-erythritol. 4-(Cytidine 5'-diphospho)-2-C-methyl-D-erythritol + ATP <=> 2-Phospho-4-(cytidine 5'-diphospho)-2-C-methyl-D-erythritol + ADP (R05634, EC 2.7.1.148). Catalysed by 4-diphosphocytidyl-2-C-methyl-D-erythritol kinase: 123444625.
5) 2-Phospho-4-(cytidine 5'-diphospho)-2-C-methyl-D-erythritol => 2-C-Methyl-D-erythritol 2,4-cyclodiphosphate. 2-Phospho-4-(cytidine 5'-diphospho)-2-C-methyl-D-erythritol <=> 2-C-Methyl-D-erythritol 2,4-cyclodiphosphate + CMP (R05637, EC 4.6.1.12). Catalysed by 2-C-methyl-D-erythritol 2,4-cyclodiphosphate synthase: 123403987.
6) 2-C-Methyl-D-erythritol 2,4-cyclodiphosphate => 1-Hydroxy-2-methyl-2-butenyl 4-diphosphate. 2-C-Methyl-D-erythritol 2,4-cyclodiphosphate + 2 Reduced ferredoxin <=> 1-Hydroxy-2-methyl-2-butenyl 4-diphosphate + H2O + 2 Oxidized ferredoxin (R08689, EC 1.17.7.1). Catalysed by (E)-4-hydroxy-3-methylbut-2-enyl-diphosphate synthase: 123401503. Alternatively: 1-Hydroxy-2-methyl-2-butenyl 4-diphosphate + H2O + Oxidized flavodoxin <=> 2-C-Methyl-D-erythritol 2,4-cyclodiphosphate + Reduced flavodoxin (R10859, EC 1.17.7.3). Catalysed by (E)-4-hydroxy-3-methylbut-2-enyl-diphosphate synthase: 123401503.
7) 1-Hydroxy-2-methyl-2-butenyl 4-diphosphate => Isopentenyl diphosphate. Reaction R05884. No gene is listed for this step.
8) Isopentenyl diphosphate <=> Dimethylallyl diphosphate. Reaction R01123. No gene is listed for this step.

[C5 isoprenoid biosynthesis, mevalonate pathway (module M00095, complete in this genome)]
1) Acetyl-CoA <=> Acetoacetyl-CoA. 2 Acetyl-CoA <=> CoA + Acetoacetyl-CoA (R00238, EC 2.3.1.9). Catalysed by acetyl-CoA C-acetyltransferase: 123395371, 123442359.
2) Acetoacetyl-CoA + Acetyl-CoA => (S)-3-Hydroxy-3-methylglutaryl-CoA. (S)-3-Hydroxy-3-methylglutaryl-CoA + CoA <=> Acetyl-CoA + H2O + Acetoacetyl-CoA (R01978, EC 2.3.3.10). Catalysed by hydroxymethylglutaryl-CoA synthase: 123449907.
3) (S)-3-Hydroxy-3-methylglutaryl-CoA => (R)-Mevalonate. Reaction R02082. No gene is listed for this step.
4) (R)-Mevalonate => (R)-5-Phosphomevalonate. ATP + (R)-Mevalonate <=> ADP + (R)-5-Phosphomevalonate (R02245, EC 2.7.1.36). Catalysed by mevalonate kinase: 123428315.
5) (R)-5-Phosphomevalonate => (R)-5-Diphosphomevalonate. ATP + (R)-5-Phosphomevalonate <=> ADP + (R)-5-Diphosphomevalonate (R03245, EC 2.7.4.2). Catalysed by phosphomevalonate kinase: 123449138.
6) (R)-5-Diphosphomevalonate => Isopentenyl diphosphate. Reaction R01121. No gene is listed for this step.
7) Isopentenyl diphosphate <=> Dimethylallyl diphosphate. Reaction R01123. No gene is listed for this step.

[C10-C20 isoprenoid biosynthesis, plants (module M00366, complete in this genome)]
1) Dimethylallyl diphosphate + Isopentenyl diphosphate => Geranyl diphosphate. Dimethylallyl diphosphate + Isopentenyl diphosphate <=> Diphosphate + Geranyl diphosphate (R01658, EC 2.5.1.1). Catalysed by geranylgeranyl diphosphate synthase, type II: 123404206; geranyl diphosphate synthase: 123410284.
2) Geranyl diphosphate + Isopentenyl diphosphate => trans,trans-Farnesyl diphosphate. Geranyl diphosphate + Isopentenyl diphosphate <=> Diphosphate + trans,trans-Farnesyl diphosphate (R02003, EC 2.5.1.10). Catalysed by geranylgeranyl diphosphate synthase, type II: 123404206.
3) trans,trans-Farnesyl diphosphate + Isopentenyl diphosphate => Geranylgeranyl diphosphate. trans,trans-Farnesyl diphosphate + Isopentenyl diphosphate <=> Diphosphate + Geranylgeranyl diphosphate (R02061, EC 2.5.1.29). Catalysed by geranylgeranyl diphosphate synthase, type II: 123404206.

[Further reactions]
* Isopentenyl phosphate => Isopentenyl diphosphate. ATP + Isopentenyl phosphate <=> ADP + Isopentenyl diphosphate (R10093, EC 2.7.4.26). Catalysed by isopentenyl phosphate kinase: 123444489.
* Geranyl diphosphate => all-trans-Nonaprenyl diphosphate. Geranyl diphosphate + 7 Isopentenyl diphosphate <=> all-trans-Nonaprenyl diphosphate + 7 Diphosphate (R09250, EC 2.5.1.84). Catalysed by all-trans-nonaprenyl-diphosphate synthase: 123451941.
* trans,trans-Farnesyl diphosphate => ditrans,polycis-Polyprenyl diphosphate. trans,trans-Farnesyl diphosphate + n Isopentenyl diphosphate <=> ditrans,polycis-Polyprenyl diphosphate + n Diphosphate (R05556, EC 2.5.1.87). Catalysed by ditrans,polycis-polyprenyl diphosphate synthase: 123449433.
* trans,trans-Farnesyl diphosphate => (2E,6E)-Farnesol. trans,trans-Farnesyl diphosphate + H2O <=> (2E,6E)-Farnesol + Diphosphate (R08697, EC 3.1.7.6). Catalysed by acyclic sesquiterpene synthase: 123427639, 123427643.
* trans,trans-Farnesyl diphosphate => S-Farnesyl protein. trans,trans-Farnesyl diphosphate + Protein-cysteine <=> S-Farnesyl protein + Diphosphate (R09844, EC 2.5.1.58). Catalysed by protein farnesyltransferase subunit beta: 123444351; protein farnesyltransferase/geranylgeranyltransferase type-1 subunit alpha: 123399885.
* S-Farnesyl protein => Protein C-terminal S-farnesyl-L-cysteine. S-Farnesyl protein + H2O <=> Protein C-terminal S-farnesyl-L-cysteine + Peptide (R09845, EC 3.4.24.84). Catalysed by STE24 endopeptidase: 123402015; intramembrane prenyl-peptidase: 123440827.
* Protein C-terminal S-farnesyl-L-cysteine => Protein C-terminal S-farnesyl-L-cysteine methyl ester. S-Adenosyl-L-methionine + Protein C-terminal S-farnesyl-L-cysteine <=> S-Adenosyl-L-homocysteine + Protein C-terminal S-farnesyl-L-cysteine methyl ester (R04496, EC 2.1.1.100). Catalysed by protein-S-isoprenylcysteine O-methyltransferase: 123427708.
* Farnesylcysteine => 2-trans,6-trans-Farnesal. Farnesylcysteine + Oxygen + H2O <=> 2-trans,6-trans-Farnesal + L-Cysteine + Hydrogen peroxide (R09562, EC 1.8.3.5, 1.8.3.6). Catalysed by prenylcysteine oxidase / farnesylcysteine lyase: 123428509.
* (2E,6E)-Farnesol <=> 2-trans,6-trans-Farnesal. (2E,6E)-Farnesol + NAD+ <=> 2-trans,6-trans-Farnesal + NADH + H+ (R10412, EC 1.1.1.354). Catalysed by NAD+-dependent farnesol dehydrogenase: 123449644.
* Geranylgeranyl diphosphate => Phytyl diphosphate. Geranylgeranyl diphosphate + 3 H+ + 3 NADPH <=> Phytyl diphosphate + 3 NADP+ (R02063, EC 1.3.1.83). Catalysed by geranylgeranyl diphosphate/geranylgeranyl-bacteriochlorophyllide a reductase: 123401542, 123443461.
* Geranylgeranyl diphosphate => all-trans-Nonaprenyl diphosphate. Geranylgeranyl diphosphate + 5 Isopentenyl diphosphate <=> all-trans-Nonaprenyl diphosphate + 5 Diphosphate (R09251, EC 2.5.1.85). Catalysed by all-trans-nonaprenyl-diphosphate synthase: 123451941.

[Modules complete in this genome]
* C10-C20 isoprenoid biosynthesis, plants (M00366)
* C5 isoprenoid biosynthesis, mevalonate pathway (M00095)
* C5 isoprenoid biosynthesis, non-mevalonate pathway (M00096)
